Organism: Capsicum annuum
Source: MapMan bin assignment (PLAZA 5.0)

Polymerase alpha complex (5):
CAN.G532.113, CAN.G163.4, CAN.G370.48, CAN.G97.33, CAN.G370.49

Polymerase delta complex (5):
CAN.G128.115, CAN.G17.24, CAN.G273.20, CAN.G500.91, CAN.G904.34

Polymerase epsilon complex (5):
CAN.G1177.10, CAN.G1177.9, CAN.G1524.3, CAN.G637.8, CAN.G644.7

Platform (7):
CAN.G981.14, CAN.G394.99, CAN.G1271.15, CAN.G160.14, CAN.G208.18, CAN.G959.51, CAN.G643.3

Binding RPA complex (7):
CAN.G1228.20, CAN.G1427.10, CAN.G308.33, CAN.G128.111, CAN.G674.8, CAN.G148.16, CAN.G397.61

MapMan bin: Cell cycle organisation > DNA replication > elongation
Identifier: 13.2.3
Parent bin: Cell cycle organisation > DNA replication
Child terms with annotated genes: Cell cycle organisation > DNA replication > elongation > DNA polymerase alpha complex (5); Cell cycle organisation > DNA replication > elongation > DNA polymerase delta complex (5); Cell cycle organisation > DNA replication > elongation > DNA polymerase epsilon complex (5); Cell cycle organisation > DNA replication > elongation > DNA-tracking platform (7); Cell cycle organisation > DNA replication > elongation > single-stranded-DNA binding RPA complex (7)
